# Protein biosynthesis > ribosome biogenesis > rRNA biosynthesis > post-transcriptional rRNA modification

Organism: Brachypodium distachyon
Source: MapMan bin assignment (PLAZA 5.0)

Protein biosynthesis > ribosome biogenesis > rRNA biosynthesis > post-transcriptional rRNA modification > methylation (14):
Bradi3g54507, LOC100822510, LOC100824839, LOC100828775, LOC100828870, LOC100831411, LOC100838309, LOC100838508, LOC100840221, LOC100841812, LOC100841945, LOC100842973, LOC100844088, LOC100846789

Protein biosynthesis > ribosome biogenesis > rRNA biosynthesis > post-transcriptional rRNA modification > pseudouridylation (7):
LOC100830464, LOC100838391, LOC100836047, LOC100831459, LOC100832816, LOC100822327, LOC100846238

Identifier: 17.1.1.2
Parent bin: Protein biosynthesis > ribosome biogenesis > rRNA biosynthesis
Child terms with annotated genes: Protein biosynthesis > ribosome biogenesis > rRNA biosynthesis > post-transcriptional rRNA modification > methylation (14); Protein biosynthesis > ribosome biogenesis > rRNA biosynthesis > post-transcriptional rRNA modification > pseudouridylation (7)
